NADH dehydrogenase in Adhaeribacter radiodurans KUDC8001

Genome GCF_014075995.1 (Bacteroidota); 14 of 15 orthologous groups present.

- NuoB, NADH:ubiquinone oxidoreductase 20 kD subunit (chain B) or related Fe-S oxidoreductase (COG0377; EC 7.1.1.2): HUW48_RS03590 (WP_182414369.1, 180 aa), HUW48_RS11895 (WP_182415877.1, 212 aa), HUW48_RS23030 (WP_182413166.1, 184 aa)
- NuoD, NADH:ubiquinone oxidoreductase 49 kD subunit (chain D) (COG0649; EC 7.1.1.2): HUW48_RS03580 (WP_182416261.1, 403 aa), HUW48_RS11905 (WP_182415879.1, 583 aa), HUW48_RS23045 (WP_182413169.1, 400 aa)
- NuoK, NADH:ubiquinone oxidoreductase subunit 11 or 4L (chain K) (COG0713; EC 7.1.1.2): HUW48_RS03545 (WP_182414361.1, 109 aa), HUW48_RS11940 (WP_182415885.1, 102 aa), HUW48_RS20855 (WP_317173719.1, 103 aa)
- NuoA, NADH:ubiquinone oxidoreductase subunit 3 (chain A) (COG0838; EC 7.1.1.2): HUW48_RS03595 (WP_182414370.1, 126 aa), HUW48_RS11890 (WP_182415876.1, 149 aa), HUW48_RS23025 (WP_182413165.1, 168 aa)
- NuoJ, NADH:ubiquinone oxidoreductase subunit 6 (chain J) (COG0839; EC 7.1.1.2): HUW48_RS03550 (WP_182414362.1, 170 aa), HUW48_RS11935 (WP_182415884.1, 175 aa), HUW48_RS20860 (WP_182412777.1, 173 aa)
- NuoC, NADH:ubiquinone oxidoreductase 27 kD subunit (chain C) (COG0852; EC 7.1.1.2): HUW48_RS03585 (WP_182414368.1, 168 aa), HUW48_RS11905 (WP_182415879.1, 583 aa), HUW48_RS23035 (WP_182413167.1, 183 aa)
- NuoH, NADH:ubiquinone oxidoreductase subunit 1 (chain H) (COG1005; EC 7.1.1.2): HUW48_RS03560 (WP_182414364.1, 352 aa), HUW48_RS11925 (WP_182415882.1, 320 aa), HUW48_RS20870 (WP_182412779.1, 367 aa)
- NuoN, NADH:ubiquinone oxidoreductase subunit 2 (chain N) (COG1007; EC 7.1.1.2): HUW48_RS03530 (WP_182414359.1, 459 aa), HUW48_RS11955 (WP_182415888.1, 484 aa), HUW48_RS20840 (WP_182412774.1, 507 aa)
- NuoM, NADH:ubiquinone oxidoreductase subunit 4 (chain M) (COG1008; EC 7.1.1.2): HUW48_RS03535 (WP_182414360.1, 482 aa), HUW48_RS11950 (WP_182415887.1, 525 aa), HUW48_RS20845 (WP_182412775.1, 578 aa)
- NuoL, Membrane H+-translocase/NADH:ubiquinone oxidoreductase subunit 5 (chain L)/Multisubunit Na+/H+ antiporter, MnhA subunit (COG1009; EC 7.1.1.2): HUW48_RS03540 (WP_246343682.1, 650 aa), HUW48_RS11945 (WP_182415886.1, 630 aa), HUW48_RS20850 (WP_182412776.1, 718 aa)
- NuoG, NADH dehydrogenase/NADH:ubiquinone oxidoreductase 75 kD subunit (chain G) (COG1034; EC 7.1.1.2): HUW48_RS03565 (WP_182414365.1, 332 aa), HUW48_RS11920 (WP_246343846.1, 925 aa)
- NuoI, Formate hydrogenlyase subunit 6/NADH:ubiquinone oxidoreductase 23 kD subunit (chain I) (COG1143; EC 7.1.1.2): HUW48_RS03555 (WP_220463990.1, 161 aa), HUW48_RS11930 (WP_182415883.1, 171 aa), HUW48_RS20865 (WP_182412778.1, 203 aa)
- NuoF, NADH:ubiquinone oxidoreductase, NADH-binding 51 kD subunit (chain F) (COG1894; EC 7.1.1.2): HUW48_RS03570 (WP_182414366.1, 448 aa), HUW48_RS11915 (WP_182415881.1, 424 aa)
- NuoE, NADH:ubiquinone oxidoreductase 24 kD subunit (chain E) (COG1905; EC 7.1.1.2): HUW48_RS03575 (WP_182414367.1, 169 aa), HUW48_RS11910 (WP_182415880.1, 154 aa)
Not found in this genome: NDUFA12 (COG3761)
